Streptomyces chromofuscus DSM 40273
===================================

Carbohydrate-active enzymes of this genome, by CAZy family (locus or protein name [GenBank protein]).
Taxonomy ID: 42881
Lineage: cellular organisms; Bacteria; Bacillati; Actinomycetota; Actinomycetes; Kitasatosporales; Streptomycetaceae; Streptomyces
Glycoside Hydrolases (GH) in 98 proteins; GlycosylTransferases (GT) in 64 proteins; Polysaccharide Lyases (PL) in 3 proteins; Carbohydrate Esterases (CE) in 7 proteins; Auxiliary Activitys (AA) in 2 proteins; Carbohydrate-Binding Modules (CBM) in 33 proteins

GH1
  IPT68_00985 [QOV44648.1]
  IPT68_31035 [QOV44049.1]
  IPT68_13700 [QOV46841.1]
  IPT68_12145 [QOV46582.1]
GH2
  IPT68_01635 [QOV44749.1]
  IPT68_31250 [QOV44086.1]
  IPT68_28820 [QOV43681.1]
GH3
  IPT68_11470 [QOV46461.1]
  IPT68_24155 [QOV42868.1]
  IPT68_13435 [QOV46793.1]
  IPT68_21725 [QOV42448.1]
GH4
  IPT68_31280 [QOV44092.1]
  IPT68_12980 [QOV46714.1]
GH5
  IPT68_32500 [QOV44297.1]
GH6
  IPT68_32310 (fragment) [QOV47901.1]
  IPT68_13820 [QOV46859.1]
GH6+CBM3
  IPT68_29540 [QOV43792.1]
GH9
  IPT68_33115 (fragment) [QOV44406.1]
GH12+CBM2
  IPT68_29535 [QOV43791.1]
GH13
  IPT68_02805 (TreS) [QOV44950.1]
  IPT68_10530 [QOV46299.1]
  IPT68_02800 [QOV44949.1]
  IPT68_10525 [QOV46298.1]
  IPT68_08950 [QOV46014.1]
  IPT68_19155 [QOV41997.1]
  IPT68_25795 (TreS) [QOV43153.1]
  IPT68_28600 (TreY) [QOV43641.1]
  IPT68_25800 [QOV43154.1]
GH13+CBM41+CBM41+CBM48+GH13
  IPT68_10520 (PulA) [QOV46297.1]
GH15
  IPT68_08055 [QOV47511.1]
  IPT68_04440 [QOV45223.1]
  IPT68_08425 [QOV47512.1]
GH16+CBM13
  IPT68_33015 [QOV44390.1]
GH16+CBM6
  IPT68_31225 [QOV44082.1]
GH18
  IPT68_06235 [QOV45536.1]
GH20
  IPT68_14280 [QOV46939.1]
  IPT68_13620 [QOV46827.1]
  IPT68_22290 [QOV47721.1]
GH23
  IPT68_17255 [QOV47638.1]
GH25
  IPT68_25930 [QOV43179.1]
GH29
  IPT68_31290 [QOV44094.1]
GH31
  IPT68_00990 (YicI) [QOV44649.1]
  IPT68_06040 [QOV45500.1]
GH33
  IPT68_12120 [QOV46577.1]
  IPT68_10700 [QOV46330.1]
  IPT68_30715 [QOV43994.1]
GH36
  IPT68_32315 [QOV44264.1]
GH38
  IPT68_32510 [QOV44299.1]
  IPT68_31285 [QOV44093.1]
GH39
  IPT68_07830 [QOV45815.1]
GH42
  IPT68_32325 [QOV44266.1]
GH43+CBM91
  IPT68_05885 [QOV47486.1]
GH63
  IPT68_11990 [QOV46551.1]
GH64
  IPT68_02690 [QOV44932.1]
GH65
  IPT68_01310 [QOV44702.1]
  IPT68_03405 [QOV45051.1]
  IPT68_02570 [QOV44909.1]
  IPT68_00875 [QOV44631.1]
  IPT68_33410 [QOV44453.1]
GH75
  IPT68_03570 [QOV45080.1]
GH77
  IPT68_12930 (MalQ) [QOV46708.1]
GH81
  IPT68_27910 [QOV43516.1]
GH84
  IPT68_25885 [QOV43170.1]
GH85
  IPT68_32505 [QOV44298.1]
GH88
  IPT68_02475 [QOV44893.1]
GH114
  IPT68_10240 [QOV46249.1]
GH135
  IPT68_10245 [QOV46250.1]
GH141+CBM108
  IPT68_07565 [QOV47502.1]
GH154
  IPT68_28795 [QOV43677.1]
GH171
  IPT68_07630 [QOV45782.1]
GH176
  IPT68_11995 [QOV46552.1]
  IPT68_27580 [QOV47807.1]
GH178
  IPT68_11100 [QOV46396.1]
GH184
  IPT68_24970 [QOV43013.1]
  IPT68_23625 [QOV42775.1]
GHnc
  IPT68_23820 [QOV42808.1]
  IPT68_23195 [QOV42701.1]
  IPT68_13220 [QOV46755.1]
  IPT68_21095 [QOV42335.1]
  IPT68_08230 [QOV45884.1]
  IPT68_09330 [QOV46081.1]
  IPT68_11155 [QOV46406.1]
GHnc+CBM50
  IPT68_32420 [QOV44284.1]
  IPT68_07950 [QOV45837.1]
  IPT68_15025 [QOV47069.1]
  IPT68_15030 [QOV47605.1]
  IPT68_07945 [QOV45836.1]
GT1
  IPT68_01750 [QOV44771.1]
  IPT68_29275 [QOV43748.1]
  IPT68_02340 [QOV44871.1]
  IPT68_33285 (fragment) [QOV47887.1]
  IPT68_29230 [QOV43740.1]
  IPT68_28660 (MgT) [QOV43651.1]
GT2
  IPT68_05090 [QOV45337.1]
  IPT68_05040 [QOV45328.1]
  IPT68_04345 [QOV45208.1]
  IPT68_22935 [QOV42653.1]
  IPT68_14730 [QOV47015.1]
  IPT68_00950 [QOV47399.1]
  IPT68_22925 [QOV42651.1]
  IPT68_06200 [QOV45530.1]
  IPT68_05095 [QOV47473.1]
  IPT68_22460 [QOV42573.1]
  IPT68_07810 [QOV45812.1]
  IPT68_29200 [QOV43735.1]
  IPT68_33580 [QOV44485.1]
  IPT68_19245 [QOV42013.1]
GT4
  IPT68_06650 [QOV45611.1]
  IPT68_23805 [QOV42806.1]
  IPT68_32435 (GlgA) [QOV44287.1]
  IPT68_28270 [QOV43580.1]
  IPT68_08075 [QOV45858.1]
  IPT68_06150 [QOV45520.1]
  IPT68_31075 [QOV44054.1]
  IPT68_13205 [QOV46753.1]
  IPT68_06145 [QOV47488.1]
  IPT68_11540 [QOV46475.1]
  IPT68_05060 [QOV45332.1]
  IPT68_10020 [QOV46209.1]
  IPT68_10255 (PelF) [QOV46251.1]
  IPT68_11720 [QOV46506.1]
  IPT68_16880 (MshA) [QOV41624.1]
  IPT68_13180 [QOV46748.1]
GT4+GT4
  IPT68_11520 [QOV46471.1]
GT8
  IPT68_22440 [QOV42569.1]
GT9
  IPT68_05100 [QOV45338.1]
  IPT68_05075 (fragment) [QOV47472.1]
GT20
  IPT68_16535 [QOV47337.1]
GT28
  IPT68_09765 (MurG) [QOV46163.1]
GT35
  IPT68_25810 [QOV43156.1]
GT39
  IPT68_15320 [QOV47123.1]
GT51
  IPT68_14040 [QOV46894.1]
  IPT68_23230 [QOV42708.1]
  IPT68_18300 [QOV41854.1]
  IPT68_19850 [QOV42116.1]
GT81
  IPT68_16530 [QOV47336.1]
GT87
  IPT68_11165 [QOV46408.1]
  IPT68_12350 [QOV47562.1]
GT119
  IPT68_09770 (FtsW) [QOV46164.1]
  IPT68_12640 (RodA) [QOV46663.1]
  IPT68_18575 [QOV41902.1]
  IPT68_24470 [QOV42925.1]
GT121
  IPT68_13190 [QOV46750.1]
GTnc
  IPT68_14670 [QOV47004.1]
  IPT68_29080 [QOV43719.1]
  IPT68_31685 [QOV47867.1]
  IPT68_07815 [QOV45813.1]
  IPT68_07920 [QOV45833.1]
  IPT68_05055 [QOV45331.1]
  IPT68_11550 [QOV46476.1]
  IPT68_21415 [QOV42389.1]
PL38
  IPT68_02485 [QOV44895.1]
PL42
  IPT68_32930 (fragment) [QOV47902.1]
PLnc
  IPT68_02480 [QOV44894.1]
CE1
  IPT68_14365 [QOV46954.1]
CE4
  IPT68_00665 [QOV44596.1]
  IPT68_32590 [QOV44313.1]
CE7
  IPT68_03630 [QOV45089.1]
CE9
  IPT68_16560 (NagA) [QOV47341.1]
CE14
  IPT68_22905 (McA) [QOV42647.1]
  IPT68_23585 (MshB) [QOV42768.1]
AA10
  IPT68_07870 [QOV45823.1]
AA10+CBM2
  IPT68_29545 [QOV43793.1]
CBM2
  IPT68_28840 [QOV43684.1]
  IPT68_21750 (fragment) [QOV42453.1]
CBM2+GH18
  IPT68_25495 [QOV43098.1]
CBM12
  IPT68_02620 [QOV44919.1]
CBM13+GH19
  IPT68_32725 [QOV44339.1]
CBM13+GH55
  IPT68_32730 [QOV47879.1]
CBM16+GH18
  IPT68_23080 [QOV42680.1]
CBM32
  IPT68_03740 [QOV45105.1]
CBM35
  IPT68_16570 [QOV47343.1]
CBM48+GH13
  IPT68_02785 (GlgX) [QOV44946.1]
  IPT68_25785 (GlgB) [QOV43151.1]
  IPT68_28575 (TreZ) [QOV43636.1]
  IPT68_02815 (GlgB) [QOV44952.1]
  IPT68_25845 (GlgX) [QOV43163.1]
  IPT68_28605 (GlgX) [QOV43642.1]
CBM50
  IPT68_31765 [QOV44175.1]
CBMnc
  IPT68_14840 [QOV47037.1]
  IPT68_33130 [QOV44409.1]
CBMnc+GH92
  IPT68_28180 [QOV43564.1]